L-valine biosynthesis in Kitasatospora cheerisanensis KCTC 2395

Class: Amino-acid biosynthesis. Proteins placed by automatic annotation (unreviewed entries).

Sub-pathway: L-valine from pyruvate
Step 1 of 4: acetolactate synthase (EC 2.2.1.6). Genes: KCH_51540 (A0A066YNE1), KCH_51550 (A0A066YSP1)
  2 pyruvate + H(+) = (2S)-2-acetolactate + CO2 [RHEA:25249]
Step 2 of 4: ketol-acid reductoisomerase (NADP(+)) (EC 1.1.1.86); ketol-acid reductoisomerase [NAD(P)(+)] (EC 1.1.1.383). Genes: ilvC (KCH_51560, A0A066YYJ3)
  (2R)-2,3-dihydroxy-3-methylbutanoate + NADP(+) = (2S)-2-acetolactate + NADPH + H(+) [RHEA:22068]
  (2R,3R)-2,3-dihydroxy-3-methylpentanoate + NADP(+) = (S)-2-ethyl-2-hydroxy-3-oxobutanoate + NADPH + H(+) [RHEA:13493]
Step 3 of 4: dihydroxy-acid dehydratase (EC 4.2.1.9). Genes: ilvD (KCH_34620, A0A066Z439)
  (2R,3R)-2,3-dihydroxy-3-methylpentanoate = (S)-3-methyl-2-oxopentanoate + H2O [RHEA:27694]
  (2R)-2,3-dihydroxy-3-methylbutanoate = 3-methyl-2-oxobutanoate + H2O [RHEA:24809]
Step 4 of 4: branched-chain-amino-acid transaminase (EC 2.6.1.42). Genes: KCH_51620 (A0A066YY55)
  L-leucine + 2-oxoglutarate = 4-methyl-2-oxopentanoate + L-glutamate [RHEA:18321]
  L-isoleucine + 2-oxoglutarate = (S)-3-methyl-2-oxopentanoate + L-glutamate [RHEA:24801]
  L-valine + 2-oxoglutarate = 3-methyl-2-oxobutanoate + L-glutamate [RHEA:24813]
Step 4 of 4: branched-chain-amino-acid transaminase (EC 2.6.1.42). Genes: ilvE (KCH_29530, A0A066YVV4)
  L-isoleucine + 2-oxoglutarate = (S)-3-methyl-2-oxopentanoate + L-glutamate [RHEA:24801]
  L-valine + 2-oxoglutarate = 3-methyl-2-oxobutanoate + L-glutamate [RHEA:24813]
  L-leucine + 2-oxoglutarate = 4-methyl-2-oxopentanoate + L-glutamate [RHEA:18321]
